A KEGG organism pathway
Organism: Candidatus Solibacter usitatus (Prokaryotes > Bacteria > Acidobacteriota > Solibacter)
Derived from the reference map by orthology, which does not show that the pathway is active here.

## Reaction sequence 1
(1) L-Glutamate => N-Acetyl-L-glutamate. Acetyl-CoA + L-Glutamate <=> CoA + N-Acetyl-L-glutamate (R00259, EC 2.3.1.1). Catalysed by amino-acid N-acetyltransferase: Acid_0725; glutamate N-acetyltransferase / amino-acid N-acetyltransferase: Acid_2748.
(2) N-Acetyl-L-glutamate => N-Acetyl-L-glutamate 5-phosphate. ATP + N-Acetyl-L-glutamate <=> ADP + N-Acetyl-L-glutamate 5-phosphate (R02649, EC 2.7.2.8). Catalysed by acetylglutamate kinase: Acid_0724.
(3) N-Acetyl-L-glutamate 5-phosphate => N-Acetyl-L-glutamate 5-semialdehyde. N-Acetyl-L-glutamate 5-semialdehyde + Orthophosphate + NADP+ <=> N-Acetyl-L-glutamate 5-phosphate + NADPH + H+ (R03443, EC 1.2.1.38). Catalysed by N-acetyl-gamma-glutamyl-phosphate reductase: Acid_0723.
(4) N-Acetyl-L-glutamate 5-semialdehyde => N-Acetylornithine. N-Acetylornithine + 2-Oxoglutarate <=> N-Acetyl-L-glutamate 5-semialdehyde + L-Glutamate (R02283, EC 2.6.1.11). Catalysed by acetylornithine/N-succinyldiaminopimelate aminotransferase: Acid_2719.
(5) N-Acetylornithine => L-Ornithine. N-Acetylornithine + H2O <=> Acetate + L-Ornithine (R00669, EC 3.5.1.16). Catalysed by acetylornithine deacetylase: Acid_2224, Acid_6984. Alternatively: N-Acetylornithine + L-Glutamate <=> L-Ornithine + N-Acetyl-L-glutamate (R02282, EC 2.3.1.35). Catalysed by glutamate N-acetyltransferase / amino-acid N-acetyltransferase: Acid_2748.

## Reaction sequence 2
(1) Carbamoyl phosphate + L-Ornithine => L-Citrulline. Carbamoyl phosphate + L-Ornithine <=> Orthophosphate + L-Citrulline (R01398, EC 2.1.3.3). Catalysed by ornithine carbamoyltransferase: Acid_2505.
(2) L-Citrulline + L-Aspartate => N-(L-Arginino)succinate. ATP + L-Citrulline + L-Aspartate <=> AMP + Diphosphate + N-(L-Arginino)succinate (R01954, EC 6.3.4.5). Catalysed by argininosuccinate synthase: Acid_4448.
(3) N-(L-Arginino)succinate => L-Arginine + Fumarate. N-(L-Arginino)succinate <=> Fumarate + L-Arginine (R01086, EC 4.3.2.1). Catalysed by argininosuccinate lyase: Acid_2504.

## Reaction sequence 3 (genes listed for only part of it)
(1) Ammonia => L-Glutamine. ATP + L-Glutamate + Ammonia <=> ADP + Orthophosphate + L-Glutamine (R00253, EC 6.3.1.2). Catalysed by glutamine synthetase: Acid_0067, Acid_1901, Acid_4831.
(2) L-Glutamine => Carbamoyl phosphate. 2 ATP + L-Glutamine + HCO3- + H2O <=> 2 ADP + Orthophosphate + L-Glutamate + Carbamoyl phosphate (R00575, EC 6.3.5.5). Catalysed by carbamoyl-phosphate synthase large subunit: Acid_2395; carbamoyl-phosphate synthase small subunit: Acid_2394.
(3) Carbamoyl phosphate => L-Citrulline. Reaction R01398 (Acid_2505), as in step 1 of reaction sequence 2.
(4) L-Citrulline => N-(L-Arginino)succinate. Reaction R01954 (Acid_4448), as in step 2 of reaction sequence 2.
(5) N-(L-Arginino)succinate => L-Arginine. Reaction R01086 (Acid_2504), as in step 3 of reaction sequence 2.
(6) L-Arginine => CO2 + Ammonia. Reaction R13308. No gene is listed for this step.

## Further reactions
N-Acetyl-L-citrulline => L-Citrulline. N-Acetyl-L-citrulline + H2O <=> Acetate + L-Citrulline (R09107, EC 3.5.1.16). Catalysed by acetylornithine deacetylase: Acid_2224, Acid_6984.
L-Arginine => L-Ornithine + Urea. L-Arginine + H2O <=> L-Ornithine + Urea (R00551, EC 3.5.3.1). Catalysed by arginase: Acid_2800.
L-Glutamate <=> Ammonia. L-Glutamate + NAD+ + H2O <=> 2-Oxoglutarate + Ammonia + NADH + H+ (R00243, EC 1.4.1.3). Catalysed by glutamate dehydrogenase (NAD(P)+): Acid_4761.
L-Glutamate <=> Ammonia. L-Glutamate + NADP+ + H2O <=> 2-Oxoglutarate + Ammonia + NADPH + H+ (R00248, EC 1.4.1.3). Catalysed by glutamate dehydrogenase (NAD(P)+): Acid_4761.
L-Arginine <=> L-Citrulline. L-Arginine + H2O <=> L-Citrulline + Ammonia (R00552, EC 3.5.3.6). Catalysed by arginine deiminase: Acid_5795.
L-Glutamine => Ammonia. L-Glutamine + H2O <=> L-Glutamate + Ammonia (R00256, EC 3.5.1.2, 6.3.5.5). Catalysed by glutaminase: Acid_0446, Acid_5408; carbamoyl-phosphate synthase large subunit: Acid_2395; carbamoyl-phosphate synthase small subunit: Acid_2394; phosphoribosylformylglycinamidine synthase subunit PurQ / glutaminase: Acid_5943.
Urea <=> Urea-1-carboxylate. ATP + Urea + HCO3- <=> ADP + Orthophosphate + Urea-1-carboxylate (R00774, EC 6.3.4.6). Catalysed by urea/guanidine carboxylase: Acid_0866.
Urea-1-carboxylate => CO2. Urea-1-carboxylate + H2O <=> 2 CO2 + 2 Ammonia (R00005, EC 3.5.1.54). Catalysed by allophanate hydrolase: Acid_0865, Acid_3428.
2-Oxoglutarate => L-Glutamate. L-Aspartate + 2-Oxoglutarate <=> Oxaloacetate + L-Glutamate (R00355, EC 2.6.1.1). Catalysed by aspartate aminotransferase: Acid_7274; aspartate aminotransferase: Acid_0058.

This pathway is Arginine biosynthesis - Candidatus Solibacter usitatus.
KEGG pathway sus00220
Class: Metabolism > Amino acid metabolism

## Modules complete in this genome
Ornithine biosynthesis, glutamate => ornithine (M00028)
Arginine biosynthesis, ornithine => arginine (M00844)
